Path2Models BMID000000140951: Fatty acid elongation
Organism: Lodderomyces elongisporus (strain ATCC 11503 / CBS 2605 / JCM 1781 / NBRC 1676 / NRRL YB-4239)
17 reactions and 20 genes.
The model assigns no subsystems; reactions are grouped by the KEGG pathway of their KEGG reaction, so a group may be only a fragment of its pathway. Arrows are two-way because the pipeline did not curate directions.

1. hexadecanoyl-CoA:NADP+ trans-2-oxidoreductase, EC 1.3.1.38, 1.3.1.8
   H(+) + (E)-hexadec-2-enoyl-CoA + NADPH ⇌ NADP(+) + palmitoyl-CoA  (intracellular)
   Genes: LELG_02281 or LELG_02916 or LELG_02931 or LELG_05342
   KEGG R01278

2. trans-Tetradec-2-enoyl-CoA reductase, EC 1.3.1.38, 1.3.1.8
   H(+) + NADPH + trans-tetradec-2-enoyl-CoA ⇌ myristoyl-CoA(4-) + NADP(+)  (intracellular)
   Genes: LELG_02281 or LELG_02916 or LELG_02931 or LELG_05342
   KEGG R03989

3. trans-Dodec-2-enoyl-CoA reductase, EC 1.3.1.38, 1.3.1.8
   H(+) + NADPH + trans-dodec-2-enoyl-CoA(4-) ⇌ lauroyl-CoA(4-) + NADP(+)  (intracellular)
   Genes: LELG_02281 or LELG_02916 or LELG_02931 or LELG_05342
   KEGG R03856

4. Lauroyl-CoA:acetyl-CoA C-acyltransferase, EC 2.3.1.155, 2.3.1.16, 2.3.1.9
   CoA + 3-oxotetradecanoyl-CoA ⇌ acetyl-CoA(4-) + lauroyl-CoA(4-)  (intracellular)
   Genes: LELG_01241 or LELG_02195 or LELG_05753
   KEGG R03858

5. butanoyl-CoA:acetyl-CoA C-butanoyltransferase, EC 2.3.1.155, 2.3.1.16, 2.3.1.9
   CoA + 3-oxohexanoyl-CoA ⇌ acetyl-CoA(4-) + butanoyl-CoA  (intracellular)
   Genes: LELG_01039 or LELG_01241 or LELG_02195 or LELG_05753
   KEGG R01177

6. Hexanoyl-CoA:acetyl-CoA C-acyltransferase, EC 2.3.1.155, 2.3.1.16, 2.3.1.9
   CoA + 3-oxooctanoyl-CoA ⇌ acetyl-CoA(4-) + hexanoyl-CoA  (intracellular)
   Genes: LELG_01241 or LELG_02195 or LELG_05753
   KEGG R04747

7. Octanoyl-CoA:acetyl-CoA C-acyltransferase, EC 2.3.1.155, 2.3.1.16, 2.3.1.9
   CoA + 3-oxodecanoyl-CoA ⇌ acetyl-CoA(4-) + octanoyl-CoA(4-)  (intracellular)
   Genes: LELG_01241 or LELG_02195 or LELG_05753
   KEGG R03778

8. Decanoyl-CoA:acetyl-CoA C-acyltransferase, EC 2.3.1.155, 2.3.1.16, 2.3.1.9
   CoA + 3-oxolauroyl-CoA ⇌ acetyl-CoA(4-) + decanoyl-CoA  (intracellular)
   Genes: LELG_01241 or LELG_02195 or LELG_05753
   KEGG R04742

9. myristoyl-CoA:acetylCoA C-myristoyltransferase, EC 2.3.1.155, 2.3.1.16, 2.3.1.9
   CoA + 3-oxopalmitoyl-CoA(4-) ⇌ acetyl-CoA(4-) + myristoyl-CoA(4-)  (intracellular)
   Genes: LELG_01241 or LELG_02195 or LELG_05753
   KEGG R03991

10. trans-Dec-2-enoyl-CoA reductase, EC 1.3.1.38, 1.3.1.8
   H(+) + trans-dec-2-enoyl-CoA + NADPH ⇌ decanoyl-CoA + NADP(+)  (intracellular)
   Genes: LELG_02281 or LELG_02916 or LELG_02931 or LELG_05342
   KEGG R04753

11. trans-Oct-2-enoyl-CoA reductase, EC 1.3.1.38, 1.3.1.8
   H(+) + NADPH + trans-oct-2-enoyl-CoA ⇌ octanoyl-CoA(4-) + NADP(+)  (intracellular)
   Genes: LELG_02281 or LELG_02916 or LELG_02931 or LELG_05342
   KEGG R03776

12. trans-Hex-2-enoyl-CoA reductase, EC 1.3.1.38, 1.3.1.8
   H(+) + NADPH + trans-hex-2-enoyl-CoA ⇌ NADP(+) + hexanoyl-CoA  (intracellular)
   Genes: LELG_02281 or LELG_02916 or LELG_02931 or LELG_05342
   KEGG R06985

13. (3R)-3-Hydroxyacyl-CoA:NADP+ oxidoreductase, EC 1.1.1.330, 1.1.1.36
   H(+) + NADPH + 3-oxo-fatty acyl-CoA ⇌ NADP(+) + (R)-3-hydroxyacyl-CoA  (intracellular)
   Genes: LELG_03198
   KEGG R01779

14. acyl-CoA:NADP+ 2-oxidoreductase, EC 1.3.1.37, 1.3.1.38, 1.3.1.8, 1.3.1.93
   H(+) + trans-2,3-didehydroacyl-CoA + NADPH ⇌ acyl-CoA + NADP(+)  (intracellular)
   Genes: LELG_01381 or LELG_05600 or LELG_02281
   KEGG R00385, R00387

15. acyl-CoA:malonyl-CoA C-acyltransferase (decarboxylating), EC 2.3.1.199
   CoA + CO(2) + 3-oxo-fatty acyl-CoA ⇌ malonyl-CoA(5-) + acyl-CoA  (intracellular)
   Genes: LELG_01308 or LELG_03574
   KEGG R09419

16. Palmitoyl-CoA hydrolase, EC 3.1.2.2, 3.1.2.22
   H2O + palmitoyl-CoA ⇌ H(+) + palmitate + CoA  (intracellular)
   Genes: LELG_01936 or LELG_02105 or LELG_02771 or LELG_05035 or LELG_05281
   KEGG R01274

17. (3S)-3-Hydroxyacyl-CoA hydro-lyase, EC 4.2.1.134, 4.2.1.17, 4.2.1.74
   H2O + trans-2,3-didehydroacyl-CoA ⇌ (S)-3-hydroxyacyl-CoA  (intracellular)
   Genes: LELG_05220 or LELG_05221
   KEGG R02685